ABC transporters - Flavobacterium indicum
KEGG pathway fin02010
Organism: Flavobacterium indicum (Prokaryotes > Bacteria > Bacteroidota > Flavobacterium)
Projected from a reference pathway through KEGG orthologs, so not all of it need apply to this organism.
Class: Environmental Information Processing > Membrane transport

## Interactions and regulation (reference wiring, genes placed by orthology)
Key: -> activation, -| inhibition, => induced expression, =| repressed expression, --- binding, -+- dissociation, ..> indirect effect, -/- lost interaction, ... state change.
Lipoprotein is linked to the complex of lolD/KQS_05645 [lolD] + lolC/KQS_03060 [lolC_E_F]/KQS_12830 [lolC_E_F] (relation type not given)
Lipopolysaccharide is linked to the complex of lptB + KQS_04405 [lptG] + KQS_08575 [lptF] (relation type not given)
Phospholipid is linked to the complex of KQS_02595 [mlaF]/KQS_07405 [mlaF] + KQS_02600 [mlaE]/KQS_07400 [mlaE] + KQS_07150 [mlaD]/KQS_07410 [mlaD] (relation type not given)

## Genes
KQS_07150: Protein of unknown function precursor [K02067]
KQS_07410: ABC transporter, permease component [K02067]
KQS_02600: Probable ABC-type transport system, permease component [K02066]
KQS_07400: Probable ABC-type transport system, permease component [K02066]
KQS_02595: Probable ABC-type transport system, ATPase component [K02065]
KQS_07405: Probable ABC-type transport system, ATPase component [K02065]
lolC (KQS_00085): Lipoprotein releasing system transmembrane protein LolC [K09808]
KQS_03060: Probable ABC-type transport system, permease component [K09808]
KQS_12830: Probable ABC-type transport system, permease component [K09808]
lolD (KQS_00080): Lipoprotein releasing system ATP-binding protein LolD [K09810; EC 7.6.2.-]
KQS_05645: Probable ABC-type transport system, ATPase component [K09810; EC 7.6.2.-]
KQS_08575: Probable transmembrane protein of unknown function [K07091]
KQS_04405: Probable lipopolysaccharide export system permease protein, lptF/lptG family [K11720]
lptB (KQS_03540): Lipopolysaccharide export system ATP-binding protein LptB [K06861; EC 7.5.2.5]
ftsX (KQS_13250): Cell division protein FtsX [K09811]
ftsE (KQS_09255): Probable cell division ATP-binding protein FtsE [K09812]
msbA (KQS_09275): Probable lipid [K11085; EC 7.5.2.6]
KQS_03900: Probable ABC-type multidrug transport system, ATPase and permease components [K18889]
KQS_07385: Probable ABC-type transport system, ATPase and permease components [K18890]
